# Cell cycle organisation > mitosis and meiosis > chromatin condensation > condensin I complex > component CAP-G

Organism: Chlamydomonas reinhardtii
Source: MapMan bin assignment (PLAZA 5.0)

Genes assigned to this bin (1):
- CHLRE_08g362500v5 (uncharacterized protein)

Identifier: 13.3.1.2.2
Parent bin: Cell cycle organisation > mitosis and meiosis > chromatin condensation > condensin I complex
